Pyridoxal 5'-phosphate biosynthesis in Streptomyces diastatochromogenes

Class: Cofactor biosynthesis. Proteins placed by automatic annotation (unreviewed entries).

Member: pyridoxal 5'-phosphate synthase (glutamine hydrolyzing) (EC 4.3.3.6). Genes: pdxS (BEK98_33860, A0A233S414)
  aldehydo-D-ribose 5-phosphate + D-glyceraldehyde 3-phosphate + L-glutamine = pyridoxal 5'-phosphate + L-glutamate + phosphate + 3 H2O + H(+) [RHEA:31507]
Member: pyridoxal 5'-phosphate synthase (glutamine hydrolyzing) (EC 4.3.3.6); glutaminase (EC 3.5.1.2). Genes: pdxT (BEK98_33865, A0A233S419)
  aldehydo-D-ribose 5-phosphate + D-glyceraldehyde 3-phosphate + L-glutamine = pyridoxal 5'-phosphate + L-glutamate + phosphate + 3 H2O + H(+) [RHEA:31507]
  L-glutamine + H2O = L-glutamate + NH4(+) [RHEA:15889]
